RNA polymerase - Prevotella veroralis
KEGG pathway pvf03020
Organism: Prevotella veroralis (Prokaryotes > Bacteria > Bacteroidota > Prevotella)
Projected from a reference pathway through KEGG orthologs, so not all of it need apply to this organism.
Class: Genetic Information Processing > Transcription

## Genes
  rpoB (J5A55_06910): DNA-directed RNA polymerase subunit beta [K03043; EC 2.7.7.6]
  rpoC (J5A55_06905): DNA-directed RNA polymerase subunit beta' [K03046; EC 2.7.7.6]
  J5A55_06725: DNA-directed RNA polymerase subunit alpha [K03040; EC 2.7.7.6]
